Pectin degradation in Gossypium harknessii

Class: Glycan metabolism. Proteins placed by automatic annotation (unreviewed entries).

Sub-pathway: 2-dehydro-3-deoxy-D-gluconate from pectin
Step 1 of 5: pectinesterase (EC 3.1.1.11). Genes: Gohar_014431 (A0A7J9FWQ2), Gohar_014488 (A0A7J9FWT4), Gohar_014489 (A0A7J9FX07), Gohar_015016 (A0A7J9FYY6), Gohar_015280 (A0A7J9G0E5), Gohar_015338 (A0A7J9G1L8), Gohar_016340 (A0A7J9G2J5), Gohar_017389 (A0A7J9G6H8), Gohar_018552 (A0A7J9G9P5), Gohar_018867 (A0A7J9GAE1), Gohar_018902 (A0A7J9GAI4), Gohar_018901 (A0A7J9GAI6), Gohar_006617 (A0A7J9GDZ4), Gohar_007688 (A0A7J9GHC5), Gohar_007048 (A0A7J9GHF6), Gohar_008395 (A0A7J9GJJ2), Gohar_009155 (A0A7J9GLX6), Gohar_009759 (A0A7J9GNX2), Gohar_009833 (A0A7J9GP08), Gohar_010027 (A0A7J9GRW4), Gohar_011113 (A0A7J9GSY0), Gohar_011554 (A0A7J9GUB4), Gohar_012027 (A0A7J9GVR0), Gohar_011831 (A0A7J9GXF0), Gohar_012599 (A0A7J9GY97), Gohar_012355 (A0A7J9GZ63), Gohar_014004 (A0A7J9H1W1), Gohar_014166 (A0A7J9H2D3), Gohar_004272 (A0A7J9H4F2), Gohar_004671 (A0A7J9H5N7), Gohar_004886 (A0A7J9H671), Gohar_004843 (A0A7J9H677), Gohar_004845 (A0A7J9H6H0), Gohar_005561 (A0A7J9H8C4), Gohar_005803 (A0A7J9H9P5), Gohar_022698 (A0A7J9HAI0), Gohar_022697 (A0A7J9HAS2), Gohar_022699 (A0A7J9HBS6), Gohar_023454 (A0A7J9HD03), Gohar_023660 (A0A7J9HDM2), Gohar_024327 (A0A7J9HFS9), Gohar_002492 (A0A7J9HKY5), Gohar_002493 (A0A7J9HL27), Gohar_003058 (A0A7J9HNE9), Gohar_026148 (A0A7J9HRB5), Gohar_026576 (A0A7J9HS04), Gohar_027180 (A0A7J9HTV8), Gohar_019853 (A0A7J9HVX0), Gohar_000956 (A0A7J9I2C1), Gohar_001477 (A0A7J9I427), Gohar_001541 (A0A7J9I4A0), Gohar_028471 (A0A7J9I772), Gohar_028448 (A0A7J9I9U7), Gohar_021173 (A0A7J9IAW1), Gohar_027950 (A0A7J9IBL2), Gohar_027949 (A0A7J9IC37), Gohar_025665 (A0A7J9IDL5)
  [(1->4)-alpha-D-galacturonosyl methyl ester](n) + n H2O = [(1->4)-alpha-D-galacturonosyl](n) + n methanol + n H(+) [RHEA:22380]

Not placed at a step:
Other members. Genes: Gohar_014430 (A0A7J9FWR1), Gohar_014781 (A0A7J9FYV4), Gohar_015337 (A0A7J9G0K5), Gohar_016106 (A0A7J9G1U4), Gohar_016559 (A0A7J9G335), Gohar_016806 (A0A7J9G3V6), Gohar_016807 (A0A7J9G4K5), Gohar_017496 (A0A7J9G6C4), Gohar_017904 (A0A7J9G7K0), Gohar_018553 (A0A7J9G9G9), Gohar_018867 (A0A7J9GAC8), Gohar_018757 (A0A7J9GAT2), Gohar_018866 (A0A7J9GB48), Gohar_007634 (A0A7J9GH56), Gohar_010086 (A0A7J9GPR5), Gohar_010185 (A0A7J9GQ33), Gohar_011228 (A0A7J9GTB1), Gohar_011832 (A0A7J9GV61), Gohar_012447 (A0A7J9GXR6), Gohar_012972 (A0A7J9GYK7), Gohar_013769 (A0A7J9H3P1), Gohar_004884 (A0A7J9H695), Gohar_005338 (A0A7J9H7P2), Gohar_005394 (A0A7J9H7U9), Gohar_005041 (A0A7J9H841), Gohar_005824 (A0A7J9H959), Gohar_024328 (A0A7J9HFN3), Gohar_024590 (A0A7J9HGX3), Gohar_024786 (A0A7J9HGZ8), Gohar_024815 (A0A7J9HH30), Gohar_003133 (A0A7J9HMY5), Gohar_003099 (A0A7J9HN68), Gohar_025842 (A0A7J9HPS9), Gohar_000589 (A0A7J9I161), Gohar_000582 (A0A7J9I1Z4), Gohar_000583 (A0A7J9I2P3), Gohar_001565 (A0A7J9I4C2), Gohar_025621 (A0A7J9I960), Gohar_021908 (A0A7J9IB71), Gohar_027949 (A0A7J9IBF8), Gohar_021184 (A0A7J9ICD8), Gohar_025559 (A0A7J9IDA4)
